One subsystem of AGORA2 Clostridiales incertae sedis nov ERR2221283, a genome-scale metabolic model of Clostridiales incertae sedis nov ERR2221283, version 2.01: 5 reactions and 9 genes.

1. N-acetylglutamate synthase, EC 2.3.1.1
   Acetyl-CoA + L-glutamate → N-acetyl-L-glutamate(2-) + CoA + H+  (cytosol)
   Genes: Clostridiales_incertae_sedis_nov_ERR2221283.RAST.CDS.4062 or Clostridiales_incertae_sedis_nov_ERR2221283.RAST.CDS.286 or Clostridiales_incertae_sedis_nov_ERR2221283.RAST.CDS.2403

2. Acetylornithine deacetylase, reversible, EC 3.5.1.14, 3.5.1.16
   N(2)-acetyl-L-ornithine + H2O ⇌ Acetate + Ornithine  (cytosol)
   Genes: Clostridiales_incertae_sedis_nov_ERR2221283.RAST.CDS.1312 or (Clostridiales_incertae_sedis_nov_ERR2221283.RAST.CDS.2518 or Clostridiales_incertae_sedis_nov_ERR2221283.RAST.CDS.2350)

3. ornithine carbamoyltransferase, EC 2.1.3.3
   Carbamoyl phosphate + Ornithine ⇌ L-citrulline + H+ + phosphate  (cytosol)
   Genes: Clostridiales_incertae_sedis_nov_ERR2221283.RAST.CDS.706 or Clostridiales_incertae_sedis_nov_ERR2221283.RAST.CDS.2210

4. Arginase, EC 3.5.3.1
   L-arginine + H2O → Ornithine + Urea  (cytosol)
   Genes: Clostridiales_incertae_sedis_nov_ERR2221283.RAST.CDS.831

5. L-Glutamate 5-Semialdehyde Dehydratase (Spontaneous)
   L-Glutamate 5-semialdehyde → 1-Pyrroline-5-carboxylate + H2O + H+  (cytosol)

Genes: Clostridiales_incertae_sedis_nov_ERR2221283.RAST.CDS.4062, Clostridiales_incertae_sedis_nov_ERR2221283.RAST.CDS.286, Clostridiales_incertae_sedis_nov_ERR2221283.RAST.CDS.2403, Clostridiales_incertae_sedis_nov_ERR2221283.RAST.CDS.1312, Clostridiales_incertae_sedis_nov_ERR2221283.RAST.CDS.2518, Clostridiales_incertae_sedis_nov_ERR2221283.RAST.CDS.2350, Clostridiales_incertae_sedis_nov_ERR2221283.RAST.CDS.831, Clostridiales_incertae_sedis_nov_ERR2221283.RAST.CDS.706, Clostridiales_incertae_sedis_nov_ERR2221283.RAST.CDS.2210

Subsystem: Urea cycle